A KEGG organism pathway
Organism: Halioglobus japonicus (Prokaryotes > Bacteria > other Gammaproteobacteria > Halioglobus)
Derived from the reference map by orthology, which does not show that the pathway is active here.

Reactions
- O-1-Alk-1-enyl-2-acyl-sn-glycero-3-phosphoethanolamine => 1-(1-Alkenyl)-sn-glycero-3-phosphoethanolamine. O-1-Alk-1-enyl-2-acyl-sn-glycero-3-phosphoethanolamine + H2O <=> 1-(1-Alkenyl)-sn-glycero-3-phosphoethanolamine + Carboxylate (R07379, EC 3.1.1.4). Catalysed by phospholipase A1/A2: BST95_01390; TAG lipase / steryl ester hydrolase / phospholipase A2 / LPA acyltransferase: BST95_13390, BST95_14520, BST95_15930.
- 1-Radyl-2-acyl-sn-glycero-3-phosphocholine => 1-Organyl-2-lyso-sn-glycero-3-phosphocholine. 1-Radyl-2-acyl-sn-glycero-3-phosphocholine + H2O <=> 1-Organyl-2-lyso-sn-glycero-3-phosphocholine + Carboxylate (R07387, EC 3.1.1.4). Catalysed by phospholipase A1/A2: BST95_01390; TAG lipase / steryl ester hydrolase / phospholipase A2 / LPA acyltransferase: BST95_13390, BST95_14520, BST95_15930.

Name of this pathway: Ether lipid metabolism - Halioglobus japonicus
KEGG pathway hja00565
Class: Metabolism > Lipid metabolism
